Organism: Rattus norvegicus
EC: 1.2.1.-; 1.2.1.36
Copies in the complex: 4

## Reactions catalysed
9-cis-Retinal + NAD + Water => 9-cis-Retinoic acid + NADH
Vitamin A + NAD + Water => all-trans-Retinoic acid + NADH

## Function
Can convert/oxidize retinaldehyde to retinoic acid. Binds free retinal and cellular retinol-binding protein-bound retinal (PubMed:7832787). May have a broader specificity and oxidize other aldehydes in vivo (By similarity).

Enzyme or complex: Retinal dehydrogenase 1 (Aldh1a1, UniProt O09184)